A KEGG organism pathway
Organism: Paracoccus aminovorans (Prokaryotes > Bacteria > Alphaproteobacteria > Paracoccus)
Genes are placed on KEGG's reference pathway by orthology. The organism may not use every step.

## Interactions and regulation (reference wiring, genes placed by orthology)
JCM7685_0901 [crp] induces expression of JCM7685_0991 [zur].

## Genes
JCM7685_1006: RNA chaperone Hfq [K03666]
trpE (JCM7685_0972): anthranilate synthase component I [K01657; EC 4.1.3.27]
trpG (JCM7685_0968): anthranilate synthase component II [K01658; EC 4.1.3.27]
JCM7685_1489: 3-deoxy-7-phosphoheptulonate synthase [K01626; EC 2.5.1.54]
JCM7685_2448: KDP operon transcriptional regulatory protein KdpE [K07667]
pAMV3p0051: response regulator [K07667]
JCM7685_2696: LuxR family transcriptional regulator [K07782]
JCM7685_2438: conjugal transfer ATPase TrbE [K20530; EC 7.4.2.8]
JCM7685_2439: conjugal transfer protein TrbJ [K20266]
JCM7685_2441: conjugal transfer protein TrbL [K07344]
JCM7685_2442: conjugal transfer protein TrbF [K20531]
JCM7685_2443: conjugal transfer protein TrbG [K20532]
JCM7685_2444: conjugal transfer protein Trbl [K20533]
JCM7685_0952: spermidine/putrescine transport system, substrate-binding protein [K02055]
JCM7685_0953: spermidine/putrescine transport system, substrate-binding protein [K02055]
JCM7685_2118: polyamine/opine ABC transporter, substrate-binding protein [K02055]
JCM7685_2652: spermidine/putrescine ABC transporter, substrate-binding protein [K02055]
pAMV3p0169: polyamine ABC transporter, periplasmic polyamine-binding protein [K02055]
JCM7685_0955: spermidine/putrescine transport system, permease protein [K02053]
JCM7685_2650: spermidine/putrescine ABC transporter permease [K02053]
pAMV3p0171: polyamine ABC transporter permease [K02053]
JCM7685_0954: spermidine/putrescine transport system, permease protein [K02054]
JCM7685_2651: spermidine/putrescine ABC transporter permease [K02054]
pAMV3p0170: polyamine ABC transporter substrate-binding protein [K02054]
potA1 (JCM7685_0951): spermidine/putrescine import ATP-binding protein PotA [K02052]
JCM7685_2649: spermidine/putrescine ABC transporter ATPase [K02052]
potA1 (pAMV3p0168): Spermidine/putrescine import ATP-binding protein PotA [K02052]
JCM7685_1488: branched-chain amino acid transport system, substrate-binding protein [K01999]
JCM7685_3025: ABC-type branched-chain amino acid transport system, periplasmic component [K01999]
pAMV1p0111: ABC transporter, periplasmic substrate-binding protein, putative [K01999]
pAMV3p0197: ABC transporter, periplasmic protein [K01999]
pAMV3p0208: amino acid ABC substrate-binding protein [K01999]
pAMV3p0434: ABC transporter permease [K01999]
JCM7685_1484: branched-chain amino acid transport system permease [K01997]
JCM7685_3029: amino acid ABC-type transport system, permease components [K01997]
pAMV3p0437: ABC transporter permease [K01997]
JCM7685_1483: branched-chain amino acid transport system permease protein [K01998]
JCM7685_3028: ABC-type branched-chain amino acid transport system, permease component [K01998]
pAMV3p0438: ABC transporter permease [K01998]
JCM7685_1487: branched-chain amino acid transport system, ATP-binding protein [K01995]
JCM7685_3027: ABC-type branched-chain amino acid transport systems, ATPase component [K01995]
pAMV3p0435: ABC transporter [K01995]
JCM7685_1486: branched-chain amino acid transport system, ATP-binding protein [K01996]
JCM7685_3026: ABC-type branched-chain amino acid transport systems, ATPase component [K01996]
pAMV3p0436: histidinol dehydrogenase, ABC transporter [K01996]
JCM7685_0901: Crp family transcriptional regulator [K10914]
JCM7685_0991: Fur family transcriptional regulator [K09823]
ribA (JCM7685_2838): GTP cyclohydrolase-II [K01497; EC 3.5.4.25]
ribD (JCM7685_1516): diaminohydroxyphosphoribosylaminopyrimidinedeam inase/5-amino-6-(5-phosphoribosylamino)uracilreductase [K11752; EC 3.5.4.26, 1.1.1.193]
JCM7685_0168: putative membrane protein [K09936]
JCM7685_1663: peptide/nickel transport system, substrate-binding protein [K15580]
JCM7685_1365: peptide/nickel transport system, substrate-binding protein [K02035]
JCM7685_1823: peptide/nickel transport system, substrate-binding protein [K02035]
JCM7685_2496: dipeptide ABC transporter periplasmic component [K02035]
JCM7685_2672: peptide/opine/nickel uptake family ABC transporter, periplasmic substrate-binding protein [K02035]
pAMV3p0403: ABC-type dipeptide transport system [K02035]
pAMV3p0594: peptide ABC transporter substrate-binding protein [K02035]
JCM7685_1822: peptide/nickel transport system, permease protein [K02033]
dppB1 (JCM7685_2497): dipeptide ABC transporter permease [K02033]
dppB3 (JCM7685_2679): peptide/opine/nickel uptake family ABC transporter, permease protein [K02033]
pAMV3p0404: ABC-type dipeptide transport systems [K02033]
pAMV3p0593: ABC transporter permease [K02033]
JCM7685_1821: peptide/nickel transport system, permease protein [K02034]
dppC1 (JCM7685_2498): dipeptide/oligopeptide/nickel ABC transporter permease [K02034]
dppC3 (JCM7685_2680): peptide/opine/nickel uptake family ABC transporter, permease protein [K02034]
pAMV3p0405: ABC transporter permease [K02034]
pAMV3p0592: ABC transporter permease [K02034]
JCM7685_1820: peptide/nickel transport system, ATP-binding protein [K02031]
JCM7685_2495: glutathione ABC transporter, ATP-binding protein [K02031, K02032]
JCM7685_2681: peptide/opine/nickel uptake family ABC transporter, ATP-binding protein [K02031, K02032]
pAMV3p0406: peptide ABC transporter ATPase [K02031]
pAMV3p0591: peptide ABC transporter ATP-binding protein [K02031]
JCM7685_1819: peptide/nickel transport system, ATP-binding protein [K02032]
appF (pAMV3p0590): Oligopeptide transport ATP-binding protein AppF [K02032]
JCM7685_2310: inner membrane protein OxaA [K03217]
JCM7685_0594: preprotein translocase subunit SecE [K03073]
JCM7685_1505: preprotein translocase subunit SecG [K03075]
secY (JCM7685_2702): preprotein translocase subunit SecY [K03076]
JCM7685_1784: preprotein translocase [K03210]
secA (JCM7685_0310): preprotein translocase subunit SecA [K03070; EC 7.4.2.8]
JCM7685_1210: signal recognition particle-docking protein FtsY [K03110]
secB (JCM7685_0352): preprotein translocase subunit SecB [K03071]
ffh (JCM7685_2152): signal recognition particle [K03106; EC 3.6.5.4]

## Compounds on the reference map, across all species
Oxygen; Orthophosphate; Sulfate; Succinate semialdehyde; 4-Aminobutanoate; L-Noradrenaline; L-Adrenaline; L-Fucose; N-Butyryl-L-homoserine lactone; N-(3-Oxooctanoyl)homoserine lactone; N-Heptanoylhomoserine lactone; N-(3-Hydroxy-7-cis-tetradecenoyl)homoserine lactone; 2-Heptyl-3-hydroxy-quinolone; AI-2; 3',5'-Cyclic diGMP; CAI-1; N-Acyl-L-homoserine lactone; cis-11-Methyl-2-dodecenoic acid; 2-Heptyl-4(1H)-quinolone; N-(4-Coumaroyl)-L-homoserine lactone; (4S)-4-Hydroxy-5-phosphooxypentane-2,3-dione; N-(3-Hydroxybutanoyl)-L-homoserine lactone; N-Hexanoyl-L-homoserine lactone; N-(3-Oxohexanoyl)-L-homoserine lactone; N-Octanoyl-L-homoserine lactone; N-3-Hydroxyoctanoyl-L-homoserine lactone; N-3-Oxo-dodecanoyl-L-homoserine lactone; cis-2-Dodecenoic acid; AIP-1; CSP; CSP; Blp; SHP2; SHP3; cCF10; iCF10; cAD1; iAD1; ComX pheromone; PhrA pentapeptide; PhrC pentapeptide; PhrE pentapeptide; PhrF pentapeptide; PhrG pentapeptide; PhrH pentapeptide; PhrK pentapeptide; NprX peptide; PapR peptide; AIP-2; AIP-3; AIP-4; AgrD peptide; AgrD1 peptide; GBAP; R-THMF

This pathway is Quorum sensing - Paracoccus aminovorans.
KEGG pathway pamn02024
Class: Cellular Processes > Cellular community - prokaryotes

Quorum sensing (QS) is a regulatory system that allows bacteria to share information about cell density and adjust gene expression accordingly. All QS bacteria produce and release chemical signal molecules called autoinducers (AIs) that increase in concentration as a function of cell density. The most commonly studied AIs belong to one of the following three categories: acylated homoserine lactones, also referred to as AI-1, used by Gram-negative bacteria; peptide signals, used by Gram-positive bacteria; and AI-2, used by both Gram-negative and Gram-positive bacteria. QS can be divided into at least 4 steps: production of AIs by the bacterial cell; release of AIs, either actively or passively, into the surrounding environment; recognition of AIs by specific receptors; and leading to changes in gene regulation once they exceed a threshold concentration. The processes controlled by QS include virulence, competence, conjugation, antibiotic production, motility, sporulation, and biofilm formation.

## Related pathways
Flagellar assembly
